LPS lipid A biosynthesis in Arthrobacter pityocampae

Class: Bacterial outer membrane biogenesis. Proteins placed by automatic annotation (unreviewed entries).

Member: glucosamine-1-phosphate N-acetyltransferase (EC 2.3.1.157); UDP-N-acetylglucosamine diphosphorylase (EC 2.7.7.23). Genes: glmU (C4K88_07890, A0A2S5IZ43)
  alpha-D-glucosamine 1-phosphate + acetyl-CoA = N-acetyl-alpha-D-glucosamine 1-phosphate + CoA + H(+) [RHEA:13725]
  N-acetyl-alpha-D-glucosamine 1-phosphate + UTP + H(+) = UDP-N-acetyl-alpha-D-glucosamine + diphosphate [RHEA:13509]
